Organism: Cucumis sativus
Source: MapMan bin assignment (MapMan store resource 536)

Subgroup 1 (9):
csav3_2g009180, csav3_3g046510, csav3_4g011810, csav3_7g031050, csav3_7g002200, csav3_6g042020, csav3_1g033150, csav3_6g007440, csav3_6g002560

Class-A endo-1,4-beta-glucanase (2):
csav3_3g006840 csav3_2g009410

MapMan bin: Cell wall organisation > cellulose > cellulose synthase complex (CSC) > CSC components
Identifier: 21.1.1.1
Parent bin: Cell wall organisation > cellulose > cellulose synthase complex (CSC)
Child terms with annotated genes: Cell wall organisation > cellulose > cellulose synthase complex (CSC) > CSC components > cellulose synthase (CesA) (9); Cell wall organisation > cellulose > cellulose synthase complex (CSC) > CSC components > class-A endo-1,4-beta-glucanase (KOR) (2)
